# Bacterial chemotaxis - Methylocella silvestris
KEGG pathway msl02030
Organism: Methylocella silvestris (Prokaryotes > Bacteria > Alphaproteobacteria > Methylocella)
The steps and any description are KEGG's general ones. This genome's genes are matched to them by orthology.
Class: Cellular Processes > Cell motility

Chemotaxis is the process by which cells sense chemical gradients in their environment and then move towards more favorable conditions. In chemotaxis, events at the receptors control autophosphorylation of the CheA histidine kinase, and the phosphohistidine is the substrate for the response regulator CheY, which catalyzes the transfer of the phosphoryl group to a conserved aspartate. The resulting CheY-P can interact with the switch mechanism in the motor. This interaction causes a change in behavior, such as in direction or speed of rotation of flagella.

## Interactions and regulation (reference wiring, genes placed by orthology)
Msil_1446 [cheA] activates Msil_1442 [cheY]/Msil_1447 [cheY] and Msil_1443 [cheB] by phosphorylation.
Msil_1443 [cheB] activates and inhibits Msil_1449 [mcp] by demethylation.
Msil_1449 [mcp] activates the complex of Msil_1445 [cheW] + Msil_1446 [cheA].
Msil_1442 [cheY]/Msil_1447 [cheY] acts indirectly on the complex of Msil_0020 [fliN] + Msil_0019 [fliM] + Msil_0021 [fliG].
The complex of Msil_0020 [fliN] + Msil_0019 [fliM] + Msil_0021 [fliG] acts indirectly on the complex of Msil_0018 [motA] + Msil_0037 [motB]/Msil_2160 [motB].
Msil_1441 [cheD] activates Msil_1449 [mcp].
Msil_1444 [cheR] activates and inhibits Msil_1449 [mcp] by methylation.
Msil_1448 [cheX] inhibits Msil_1442 [cheY]/Msil_1447 [cheY] by dephosphorylation.
Msil_0020 [fliN] inhibits Msil_1442 [cheY]/Msil_1447 [cheY] by dephosphorylation.

## Genes
Msil_1449: methyl-accepting chemotaxis sensory transducer [K03406]
Msil_1446: CheA signal transduction histidine kinase [K03407; EC 2.7.13.3]
Msil_1445: CheW protein [K03408]
Msil_1442: response regulator receiver protein [K03413]
Msil_1447: response regulator receiver protein [K03413]
Msil_1448: hypothetical protein [K03409]
Msil_1443: response regulator receiver modulated CheB methylesterase [K03412; EC 3.1.1.61, 3.5.1.44]
Msil_1441: CheD [K03411; EC 3.5.1.44]
Msil_1444: MCP methyltransferase, CheR-type [K00575; EC 2.1.1.80]
Msil_0021: flagellar motor switch protein FliG [K02410]
Msil_0019: surface presentation of antigens (SPOA) protein [K02416]
Msil_0020: flagellar motor switch protein FliN [K02417]
Msil_0018: MotA/TolQ/ExbB proton channel [K02556]
Msil_0037: OmpA/MotB domain protein [K02557]
Msil_2160: OmpA/MotB domain protein [K02557]
